Clusters of the STRING functional association network
Organism: Cajanus cajan

Prolyl 4-hydroxylase, alpha subunit, and Glycoside hydrolase, family 79: KK1_042715, KK1_033963, KK1_002763, KK1_004449, KK1_015966, KK1_011775, KK1_009465, KK1_007808
Mixed, incl. Plastoquinone, and NADH:ubiquinone oxidoreductase, subunit 3 superfamily: NdhB, ndhE, NdhC, NdhI, KK1_010707, NdhK
Lipid binding protein BPI/LBP, and Beta-glucuronidase activity: KK1_046520, KK1_036740, KK1_034379, KK1_031975, KK1_025896
Beta-glucuronidase activity, and Protein import into chloroplast stroma: KK1_000592, KK1_000593, KK1_001678, KK1_001991, KK1_017189
TB2/DP1, HVA22 family, and Lunapark family: KK1_043210, KK1_042890, KK1_039837, KK1_038969, KK1_034933, KK1_030690, KK1_030686, KK1_030462, KK1_029723, KK1_028433, KK1_000485, KK1_000522, KK1_001738, KK1_003474, KK1_019375, KK1_012145, KK1_013032, KK1_004980, KK1_005988, KK1_007566
Endoplasmic reticulum tubular network organization, and TB2/DP1, HVA22 family: KK1_043210, KK1_039837, KK1_029723, KK1_028433, KK1_000485, KK1_001738, KK1_003474, KK1_019375, KK1_012145, KK1_004980, KK1_005988, KK1_007566
Endoplasmic reticulum tubular network organization, and TB2/DP1, HVA22 family: KK1_043210, KK1_039837, KK1_029723, KK1_012145, KK1_004980, KK1_007566
Mixed, incl. ML domain, phosphatidylinositol/phosphatidylglycerol transfer protein, and Sey1/RHD3-like, three-helix bundle domain: KK1_038969, KK1_034933, KK1_030690, KK1_030686, KK1_000522, KK1_013032
Mixed, incl. Metabolism of amine-derived hormones, and Threonine metabolic process: KK1_049034, KK1_047535, KK1_047134, KK1_046249, KK1_046070, KK1_045851, KK1_045612, KK1_045432, KK1_045051, KK1_045050, KK1_043467, KK1_043272, KK1_040538, KK1_040480, KK1_038996, KK1_037691, KK1_036886, KK1_035974, KK1_035835, KK1_035290, KK1_034827, KK1_031629, KK1_031294, KK1_030424, KK1_030218, KK1_028907, KK1_027867, KK1_026854, KK1_026235, KK1_025082, KK1_003447, KK1_003844, KK1_004311, KK1_013815, KK1_014202, KK1_014203, KK1_014204, KK1_015134, KK1_016752, KK1_016958, KK1_017734, KK1_018177, KK1_018786, KK1_019319, KK1_019362, KK1_011845, KK1_012137, KK1_012573, KK1_013591, KK1_021755, KK1_022529, KK1_022681, KK1_009637, KK1_010929, KK1_011256, KK1_005548, KK1_005553, KK1_019770, KK1_050519
Mixed, incl. Metabolism of amine-derived hormones, and Threonine metabolic process: KK1_049034, KK1_047535, KK1_047134, KK1_046249, KK1_046070, KK1_045851, KK1_045051, KK1_045050, KK1_043467, KK1_043272, KK1_040480, KK1_038996, KK1_037691, KK1_036886, KK1_035974, KK1_035835, KK1_035290, KK1_031629, KK1_031294, KK1_030424, KK1_030218, KK1_028907, KK1_027867, KK1_026854, KK1_026235, KK1_025082, KK1_003447, KK1_003844, KK1_004311, KK1_013815, KK1_014202, KK1_014203, KK1_014204, KK1_015134, KK1_016752, KK1_016958, KK1_018177, KK1_018786, KK1_019319, KK1_019362, KK1_011845, KK1_012137, KK1_012573, KK1_013591, KK1_021755, KK1_022529, KK1_022681, KK1_009637, KK1_010929, KK1_011256, KK1_005548, KK1_005553, KK1_019770, KK1_050519
Metabolism of amine-derived hormones, and Threonine metabolic process: KK1_049034, KK1_047535, KK1_047134, KK1_046249, KK1_046070, KK1_045851, KK1_045051, KK1_045050, KK1_043467, KK1_040480, KK1_038996, KK1_037691, KK1_036886, KK1_035974, KK1_035835, KK1_035290, KK1_031629, KK1_031294, KK1_030424, KK1_030218, KK1_028907, KK1_027867, KK1_026854, KK1_026235, KK1_025082, KK1_003447, KK1_003844, KK1_013815, KK1_014202, KK1_014203, KK1_014204, KK1_015134, KK1_016752, KK1_016958, KK1_019319, KK1_019362, KK1_011845, KK1_012137, KK1_012573, KK1_013591, KK1_022529, KK1_022681, KK1_009637, KK1_010929, KK1_011256, KK1_005548, KK1_005553, KK1_019770, KK1_050519
Metabolism of amine-derived hormones, and Threonine synthase-like: KK1_049034, KK1_047535, KK1_047134, KK1_046249, KK1_046070, KK1_045851, KK1_045051, KK1_045050, KK1_040480, KK1_038996, KK1_037691, KK1_036886, KK1_035974, KK1_035835, KK1_035290, KK1_031294, KK1_030424, KK1_030218, KK1_028907, KK1_027867, KK1_026854, KK1_026235, KK1_025082, KK1_003844, KK1_013815, KK1_014202, KK1_014203, KK1_014204, KK1_015134, KK1_016958, KK1_019319, KK1_019362, KK1_011845, KK1_012137, KK1_012573, KK1_022529, KK1_022681, KK1_009637, KK1_010929, KK1_011256, KK1_005548, KK1_005553, KK1_019770, KK1_050519
Metabolism of amine-derived hormones, and Threonine synthase-like: KK1_047535, KK1_047134, KK1_046249, KK1_046070, KK1_045851, KK1_045051, KK1_045050, KK1_040480, KK1_038996, KK1_037691, KK1_035974, KK1_035835, KK1_035290, KK1_031294, KK1_030424, KK1_030218, KK1_028907, KK1_027867, KK1_026235, KK1_025082, KK1_003844, KK1_013815, KK1_014202, KK1_014203, KK1_014204, KK1_015134, KK1_016958, KK1_019319, KK1_019362, KK1_012137, KK1_012573, KK1_022529, KK1_022681, KK1_009637, KK1_010929, KK1_005548, KK1_005553, KK1_019770, KK1_050519
O-methyltransferase domain, and Rejection of pollen from other species: KK1_047535, KK1_046249, KK1_045851, KK1_045051, KK1_040480, KK1_038996, KK1_037691, KK1_035974, KK1_035290, KK1_031294, KK1_030424, KK1_028907, KK1_027867, KK1_026235, KK1_025082, KK1_014202, KK1_014203, KK1_014204, KK1_015134, KK1_016958, KK1_019319, KK1_019362, KK1_012137, KK1_012573, KK1_022529, KK1_022681, KK1_009637, KK1_010929, KK1_005548, KK1_005553, KK1_019770, KK1_050519
O-methyltransferase domain, and Rejection of pollen from other species: KK1_047535, KK1_046249, KK1_045851, KK1_045051, KK1_038996, KK1_037691, KK1_035974, KK1_035290, KK1_031294, KK1_030424, KK1_027867, KK1_026235, KK1_014202, KK1_014203, KK1_014204, KK1_015134, KK1_019319, KK1_019362, KK1_012137, KK1_022529, KK1_022681, KK1_009637, KK1_010929, KK1_005548, KK1_005553
O-methyltransferase domain: KK1_047535, KK1_046249, KK1_038996, KK1_037691, KK1_035290, KK1_026235, KK1_014202, KK1_014203, KK1_014204, KK1_015134, KK1_019319, KK1_019362, KK1_022529, KK1_005548, KK1_005553
Dimerisation domain: KK1_047535, KK1_035290, KK1_026235, KK1_014203, KK1_014204
Dimerisation domain: KK1_038996, KK1_037691, KK1_014202, KK1_019319, KK1_019362, KK1_022529
Rejection of pollen from other species, and D-ala D-ala ligase C-terminus: KK1_035974, KK1_031294, KK1_022681, KK1_009637, KK1_010929
Mixed, incl. Synaptotagmin, plant, and NRT1/PTR family: KK1_040480, KK1_028907, KK1_025082, KK1_016958, KK1_012573, KK1_019770, KK1_050519
Threonine synthase-like, and Threonine catabolic process: KK1_046070, KK1_035835, KK1_030218, KK1_003844, KK1_013815
Mixed, incl. Mei2-like, C-terminal RNA recognition motif, and Membrane transport protein: KK1_047461, KK1_046573, KK1_045954, KK1_045465, KK1_043657, KK1_043199, KK1_041378, KK1_040218, KK1_039408, KK1_038662, KK1_036202, KK1_035585, KK1_034644, KK1_034395, KK1_033091, KK1_031534, KK1_030745, KK1_029781, KK1_029678, KK1_029302, KK1_028389, KK1_027007, KK1_024821, KK1_000019, KK1_000629, KK1_001708, KK1_015745, KK1_015760, KK1_015924, KK1_016241, KK1_016464, KK1_019245, KK1_019448, KK1_011609, KK1_011719, KK1_012398, KK1_012831, KK1_012887, KK1_013031, KK1_013224, KK1_023930, KK1_022437, KK1_022665, KK1_008319, KK1_008470, KK1_008699, KK1_010774, KK1_010901, KK1_005976, KK1_007095, KK1_019944
Mixed, incl. Mei2-like, C-terminal RNA recognition motif, and Membrane transport protein: KK1_047461, KK1_046573, KK1_045465, KK1_043657, KK1_043199, KK1_041378, KK1_040218, KK1_039408, KK1_038662, KK1_036202, KK1_034644, KK1_034395, KK1_031534, KK1_030745, KK1_029781, KK1_029302, KK1_028389, KK1_024821, KK1_015924, KK1_016241, KK1_016464, KK1_019245, KK1_019448, KK1_011719, KK1_012398, KK1_012831, KK1_012887, KK1_013224, KK1_023930, KK1_022437, KK1_022665, KK1_008319, KK1_008470, KK1_008699, KK1_005976, KK1_007095, KK1_019944
Mixed, incl. Mei2-like, C-terminal RNA recognition motif, and Membrane transport protein: KK1_047461, KK1_045465, KK1_043657, KK1_043199, KK1_041378, KK1_040218, KK1_038662, KK1_036202, KK1_034644, KK1_034395, KK1_031534, KK1_030745, KK1_029781, KK1_029302, KK1_028389, KK1_015924, KK1_016241, KK1_019245, KK1_019448, KK1_011719, KK1_012398, KK1_012831, KK1_012887, KK1_013224, KK1_023930, KK1_022437, KK1_022665, KK1_008319, KK1_008470, KK1_008699, KK1_005976, KK1_019944
Mixed, incl. Mei2-like, C-terminal RNA recognition motif, and Membrane transport protein: KK1_047461, KK1_045465, KK1_041378, KK1_040218, KK1_038662, KK1_036202, KK1_034644, KK1_034395, KK1_031534, KK1_030745, KK1_029781, KK1_029302, KK1_028389, KK1_019245, KK1_019448, KK1_011719, KK1_012831, KK1_012887, KK1_013224, KK1_023930, KK1_022437, KK1_022665, KK1_008319, KK1_008470, KK1_005976, KK1_019944
Mixed, incl. Protein PIN-LIKES 2/6, and Auxin efflux carrier, plant type: KK1_047461, KK1_045465, KK1_041378, KK1_036202, KK1_030745, KK1_029302, KK1_028389, KK1_019245, KK1_012831, KK1_013224, KK1_022437, KK1_008470
Mixed, incl. Protein PIN-LIKES 2/6, and Auxin efflux carrier, plant type: KK1_045465, KK1_041378, KK1_028389, KK1_012831, KK1_013224, KK1_008470
Mei2-like, C-terminal RNA recognition motif, and Type III restriction enzyme, res subunit: KK1_040218, KK1_038662, KK1_034644, KK1_034395, KK1_031534, KK1_019448, KK1_011719, KK1_023930, KK1_022665, KK1_008319, KK1_005976, KK1_019944
RNA recognition motif 2, and Type III restriction enzyme, res subunit: KK1_040218, KK1_034395, KK1_031534, KK1_019448, KK1_023930
Mixed, incl. Protein PIN-LIKES 1/3/4/5/7, and E+ motif: KK1_043657, KK1_043199, KK1_015924, KK1_016241, KK1_008699
Mixed, incl. Homeobox-leucine zipper protein, class I, plant, and Aspartyl protease: KK1_045954, KK1_035585, KK1_033091, KK1_029678, KK1_000019, KK1_000629, KK1_001708, KK1_015745, KK1_015760, KK1_011609, KK1_010774, KK1_010901
Mixed, incl. Homeobox-leucine zipper protein, class I, plant, and Aspartyl protease: KK1_045954, KK1_035585, KK1_029678, KK1_000629, KK1_001708, KK1_015745, KK1_015760
Mixed, incl. Leucine zipper, homeobox-associated: KK1_033091, KK1_000019, KK1_011609, KK1_010774, KK1_010901
Cytochrome complex, and Cytochrome c: KK1_047725, KK1_035036, KK1_031070, KK1_026970, KK1_026718, KK1_025410, KK1_024975, KK1_000179, KK1_000459, KK1_000463, KK1_004268, KK1_015024, KK1_017677, KK1_018728, KK1_013335, KK1_010366, KK1_005030, KK1_005203, KK1_047739
Cytochrome complex: KK1_047725, KK1_031070, KK1_026970, KK1_026718, KK1_024975, KK1_000179, KK1_015024, KK1_017677, KK1_018728, KK1_013335, KK1_010366, KK1_005030, KK1_005203, KK1_047739
Mitochondrial respiratory chain complex IV, and Cytochrome-c oxidase activity: KK1_031070, KK1_026718, KK1_024975, KK1_000179, KK1_047739
Apoplast: KK1_021712, FGENESH7, KK1_047852, KK1_046455, KK1_046303, KK1_045340, KK1_045339, KK1_044713, KK1_043297, KK1_042894, KK1_042561, KK1_042455, KK1_041612, KK1_041006, KK1_041009, KK1_038483, KK1_038285, KK1_038061, KK1_036707, KK1_035593, KK1_035551, KK1_030709, KK1_029259, KK1_028592, KK1_027750, KK1_027438, KK1_025243, KK1_000501, KK1_000527, KK1_000790, KK1_001157, KK1_001163, KK1_001300, KK1_002277, KK1_002965, KK1_014057, KK1_014497, KK1_022947, KK1_023267, KK1_023275, KK1_019463, KK1_013231, KK1_023899, KK1_021714, KK1_021713, KK1_010433, KK1_005108, KK1_007307, KK1_021255, KK1_021273, KK1_021254, KK1_021394, KK1_021395, KK1_021404, KK1_048375, KK1_049215, KK1_048473, KK1_050240, KK1_049839
Apoplast: KK1_021712, FGENESH7, KK1_047852, KK1_046455, KK1_046303, KK1_045340, KK1_045339, KK1_044713, KK1_043297, KK1_042894, KK1_042561, KK1_042455, KK1_041612, KK1_041006, KK1_041009, KK1_038483, KK1_038285, KK1_038061, KK1_036707, KK1_035593, KK1_035551, KK1_030709, KK1_028592, KK1_027750, KK1_027438, KK1_025243, KK1_000501, KK1_000527, KK1_000790, KK1_001157, KK1_001163, KK1_001300, KK1_002277, KK1_002965, KK1_014057, KK1_014497, KK1_022947, KK1_023275, KK1_019463, KK1_013231, KK1_023899, KK1_021714, KK1_021713, KK1_005108, KK1_007307, KK1_021255, KK1_021273, KK1_021254, KK1_021394, KK1_021395, KK1_021404, KK1_048375, KK1_049215, KK1_048473
Apoplast: KK1_021712, FGENESH7, KK1_047852, KK1_046455, KK1_046303, KK1_045339, KK1_044713, KK1_043297, KK1_042894, KK1_042561, KK1_042455, KK1_041612, KK1_041006, KK1_038483, KK1_038285, KK1_038061, KK1_035593, KK1_035551, KK1_030709, KK1_028592, KK1_027438, KK1_025243, KK1_000501, KK1_000527, KK1_000790, KK1_001157, KK1_001163, KK1_001300, KK1_002277, KK1_002965, KK1_014057, KK1_014497, KK1_022947, KK1_023275, KK1_019463, KK1_013231, KK1_023899, KK1_021714, KK1_021713, KK1_005108, KK1_021255, KK1_021273, KK1_021254, KK1_021394, KK1_021395, KK1_021404, KK1_048375, KK1_049215, KK1_048473
Mixed, incl. Virus X resistance protein-like, coiled-coil domain, and Sulfate transmembrane transporter activity: KK1_021712, FGENESH7, KK1_047852, KK1_046455, KK1_046303, KK1_045339, KK1_044713, KK1_043297, KK1_042561, KK1_042455, KK1_041612, KK1_041006, KK1_038483, KK1_038061, KK1_035593, KK1_035551, KK1_030709, KK1_028592, KK1_027438, KK1_025243, KK1_000501, KK1_000527, KK1_000790, KK1_001157, KK1_001163, KK1_001300, KK1_002277, KK1_014057, KK1_014497, KK1_022947, KK1_023275, KK1_019463, KK1_013231, KK1_023899, KK1_021714, KK1_021713, KK1_005108, KK1_021255, KK1_021273, KK1_021254, KK1_021394, KK1_021404, KK1_049215, KK1_048473
